A KEGG organism pathway
Organism: Flavobacterium collinsii (Prokaryotes > Bacteria > Bacteroidota > Flavobacterium)
Derived from the reference map by orthology, which does not show that the pathway is active here.

[Reaction sequence 1]
1) Acetyl-CoA <=> Acetyl phosphate. Acetyl-CoA + Orthophosphate <=> CoA + Acetyl phosphate (R00230, EC 2.3.1.8). Catalysed by phosphate acetyltransferase: pta (TRV642_2866).
2) Acetyl phosphate <=> Acetate. ATP + Acetate <=> ADP + Acetyl phosphate (R00315, EC 2.7.2.1). Catalysed by acetate kinase: ackA (TRV642_2867).

[Reaction sequence 2 (genes listed for only part of it)]
1) Acetyl-CoA => Pyruvate. Reaction R01196 or R10866. No gene is listed for this step.
2) Pyruvate => Phosphoenolpyruvate. Reaction R00199 or R00206. No gene is listed for this step.
3) Phosphoenolpyruvate => Oxaloacetate. Orthophosphate + Oxaloacetate <=> H2O + Phosphoenolpyruvate + CO2 (R00345, EC 4.1.1.31). Catalysed by phosphoenolpyruvate carboxylase: TRV642_3186.
4) Oxaloacetate => (S)-Malate. (S)-Malate + NAD+ <=> Oxaloacetate + NADH + H+ (R00342, EC 1.1.1.37). Catalysed by malate dehydrogenase: mdh (TRV642_2420).
5) (S)-Malate <=> Fumarate. (S)-Malate <=> Fumarate + H2O (R01082, EC 4.2.1.2). Catalysed by fumarate hydratase, class I: fumB (TRV642_0891); fumarate hydratase, class II: fumC (TRV642_4474).
6) Fumarate <=> Succinate. Quinone + Succinate <=> Hydroquinone + Fumarate (R02164, EC 1.3.5.1). Catalysed by succinate dehydrogenase flavoprotein subunit: TRV642_0677, TRV642_3049; succinate dehydrogenase iron-sulfur subunit: TRV642_0676, TRV642_3048; succinate dehydrogenase cytochrome b subunit: TRV642_0678.
7) Succinate => Succinyl-CoA. ATP + Succinate + CoA <=> ADP + Orthophosphate + Succinyl-CoA (R00405, EC 6.2.1.5). Catalysed by succinyl-CoA synthetase alpha subunit: sucD (TRV642_3302); succinyl-CoA synthetase beta subunit: sucC (TRV642_2320).
8) Succinyl-CoA => 2-Oxoglutarate. Reaction R01197. No gene is listed for this step.
9) 2-Oxoglutarate => Isocitrate. Isocitrate + NADP+ <=> 2-Oxoglutarate + CO2 + NADPH + H+ (R00267, EC 1.1.1.42). Catalysed by isocitrate dehydrogenase: icd (TRV642_2340).
10) Isocitrate => cis-Aconitate. Isocitrate <=> cis-Aconitate + H2O (R01900, EC 4.2.1.3). Catalysed by aconitate hydratase 2 / 2-methylisocitrate dehydratase: TRV642_2124; aconitate hydratase A / 2-methylisocitrate dehydratase: TRV642_2125.
11) cis-Aconitate => Citrate. Citrate <=> cis-Aconitate + H2O (R01325, EC 4.2.1.3). Catalysed by aconitate hydratase 2 / 2-methylisocitrate dehydratase: TRV642_2124; aconitate hydratase A / 2-methylisocitrate dehydratase: TRV642_2125.
12) Citrate => (3S)-Citryl-CoA. Reaction R01322. No gene is listed for this step.
13) (3S)-Citryl-CoA => Oxaloacetate + Acetyl-CoA. Reaction R00354. No gene is listed for this step.

[Further reactions]
Acetyl-CoA => Malonyl-CoA. ATP + Acetyl-CoA + HCO3- <=> ADP + Orthophosphate + Malonyl-CoA (R00742, EC 6.4.1.2). Catalysed by acetyl-CoA carboxylase, biotin carboxylase subunit: accC (TRV642_0639); acetyl-CoA carboxylase carboxyl transferase subunit alpha: accA (TRV642_0050); acetyl-CoA carboxylase carboxyl transferase subunit beta: accD (TRV642_1489); acetyl-CoA carboxylase biotin carboxyl carrier protein: accB (TRV642_0640).
(S)-Methylmalonyl-CoA => (R)-Methylmalonyl-CoA. (R)-Methylmalonyl-CoA <=> (S)-Methylmalonyl-CoA (R02765, EC 5.1.99.1). Catalysed by methylmalonyl-CoA/ethylmalonyl-CoA epimerase: TRV642_0656, TRV642_1570.
(R)-Methylmalonyl-CoA <=> Succinyl-CoA (R00833, EC 5.4.99.2). Catalysed by methylmalonyl-CoA mutase: icmF (TRV642_0009), scpA (TRV642_0010).
Acetoacetyl-CoA => Acetyl-CoA. 2 Acetyl-CoA <=> CoA + Acetoacetyl-CoA (R00238, EC 2.3.1.9). Catalysed by acetyl-CoA C-acetyltransferase: fadI (TRV642_3051), phaA (TRV642_4291).
10-Formyltetrahydrofolate => 5,10-Methenyltetrahydrofolate. 5,10-Methenyltetrahydrofolate + H2O <=> 10-Formyltetrahydrofolate + H+ (R01655, EC 3.5.4.9). Catalysed by methylenetetrahydrofolate dehydrogenase (NADP+) / methenyltetrahydrofolate cyclohydrolase: folD (TRV642_0244).
5,10-Methenyltetrahydrofolate => 5,10-Methylenetetrahydrofolate. 5,10-Methylenetetrahydrofolate + NADP+ <=> 5,10-Methenyltetrahydrofolate + NADPH (R01220, EC 1.5.1.5). Catalysed by methylenetetrahydrofolate dehydrogenase (NADP+) / methenyltetrahydrofolate cyclohydrolase: folD.
5,10-Methylenetetrahydrofolate => 5-Methyltetrahydrofolate. 5-Methyltetrahydrofolate + NAD+ <=> 5,10-Methylenetetrahydrofolate + NADH + H+ (R07168, EC 1.5.1.54). Catalysed by methylenetetrahydrofolate reductase (NADH): TRV642_1545.
Acetate => Acetyl-CoA. ATP + Acetate + CoA <=> AMP + Diphosphate + Acetyl-CoA (R00235, EC 6.2.1.1). Catalysed by acetyl-CoA synthetase: acs (TRV642_3260).

This pathway is Carbon fixation pathways in prokaryotes - Flavobacterium collinsii.
KEGG pathway fcs00720
Class: Metabolism > Energy metabolism

[Modules complete in this genome]
Phosphate acetyltransferase-acetate kinase pathway, acetyl-CoA => acetate (M00579)
